Protein modification > acetylation > protein deacetylase
Marchantia polymorpha, MapMan bin assignment (MapMan store resource 538)

Identifier: 18.2.7
Parent bin: Protein modification > acetylation

Genes assigned to this bin (1):
- mapoly0191s0010
